Dafachronic acid biosynthesis in Pedionomus torquatus

Class: Steroid hormone biosynthesis. Proteins placed by automatic annotation (unreviewed entries).

Member: cholesterol 7-desaturase (EC 1.14.19.21). Genes: Daf36 (PEDTOR_R00930, A0A7K6N5P6)
  cholesterol + NADPH + O2 + H(+) = 7-dehydrocholesterol + NADP(+) + 2 H2O [RHEA:45024]
  cholesterol + NADH + O2 + H(+) = 7-dehydrocholesterol + NAD(+) + 2 H2O [RHEA:51644]
